16bestgem Scytosiphon promiscuus MALE: arsenic detoxification (mammals)
Organism: Scytosiphon promiscuus
5 reactions.

1. S-adenosyl-L-methionine:methylarsonite As-methyltransferase
   2 dimethylarsinous acid + dioxygen → 2 cacodylate + 2 H+  (cytosol)

2. RXN-21019
   arsenous acid + 3 glutathione → arsenic triglutathione + 3 H2O  (cytosol)

3. RXN-22323
   methylarsonous acid + 2 glutathione → monomethylarsino-diglutathione + 2 H2O  (cytosol)

4. RXN-22324
   dimethylarsinous acid + glutathione → dimethylarsino-glutathione + H2O  (cytosol)

5. RXN-22337
   2 methylarsonous acid + dioxygen → 2 methylarsonate + 2 H+  (cytosol)